A KEGG organism pathway
Organism: Arvicola amphibius (Eurasian water vole) (Eukaryotes > Animals > Mammals > Rodents)
Derived from the reference map by orthology, which does not show that the pathway is active here.

Interactions and regulation (reference wiring, genes placed by orthology)
  Key: -> activation, -| inhibition, => induced expression, =| repressed expression, --- binding, -+- dissociation, ..> indirect effect, -/- lost interaction, ... state change.
  Myc => Ccnd2
  Itgal/Itgb2/119824975 [ITGB2] --- Icam1
  Icam1 -> Hras group (Hras, Kras, Nras, 119804230 [KRAS])
  Hras group -> Map2k1/Map2k2
  Map2k1/Map2k2 -> Mapk3/Mapk1
  Icam1 --- Itgal/Itgb2/119824975 [ITGB2]
  Calr/119817818 [CALR] -> Calcium cation (indirect effect)
  Calcium cation -> Ppp3cb group (Ppp3cb, Ppp3cc, Ppp3ca, Ppp3r1, Ppp3r2)
  Ppp3cb group -> Nfatc1 group (Nfatc1, Nfatc2, Nfatc3, Nfatc4) (dephosphorylation)
  Nfatc1 group => Il2
  Canx -> Calcium cation (indirect effect)
  Il2rb/Il2rg -> Jak1/Jak3
  Jak1/Jak3 -> 119812127 [STAT5A]/119811038 [STAT5B] (phosphorylation)
  119812127 [STAT5A]/119811038 [STAT5B] => Il2
  B2m --- 119822313 [MHC1] group (119822313 [MHC1], 119822317 [MHC1], 119822318 [MHC1], 119822319 [MHC1], 119822320 [MHC1], 119822321 [MHC1], 119822485 [MHC1], 119822487 [MHC1], 119822489 [MHC1], 119822615 [MHC1], 119822617 [MHC1], 119823305 [MHC1], 119823809 [MHC1], 119823810 [MHC1], 119823811 [MHC1], 119823812 [MHC1])
  Fdps/119827564 [FDPS] -> Hras group (indirect effect)
  119817430 [CDKN2B] -| the complex of Cdk4 + Ccnd1/Ccnd2/Ccnd3
  the complex of Cdk4 + Ccnd1/Ccnd2/Ccnd3 phosphorylates Rb1
  Rb1 -+- E2f1/E2f2/E2f3
  Mad1l1 -> the complex of Bub1b + Mad2l1/119819022 [MAD2] + Bub3
  Mad2l1/119819022 [MAD2] -| Cdc20
  Bub1b -| Jun
  Jun => Mmp7
  Anapc1 group (Anapc1, Anapc2, Cdc27, Anapc4, Anapc5, Cdc16, Anapc7, Cdc23, Anapc10, Anapc11, Cdc26, Anapc13, Anapc15, Anapc16) -| Pttg1; Ccnb2 (ubiquitination)
  Pttg1 -| Espl1
  Atm/Atr -> Chek1/Chek2 (phosphorylation)
  Chek1/Chek2 -> Tp53/119818608 [TP53] (phosphorylation)
  Tp53/119818608 [TP53] => Cdkn1a
  Cdkn1a -| the complex of Ccna2 group (Ccna2, Ccna1, Ccne1, Ccne2, 119823710 [CCNA], 119804174 [CCNE]) + Cdk2
  the complex of Ccna2 group + Cdk2 phosphorylates Rb1
  119817628 [CDKN2A] -| the complex of Cdk4 + Ccnd1/Ccnd2/Ccnd3
  Tnf -> Tnfrsf1a
  Tnfrsf1a -> Map3k1; Map3k3 (indirect effect)
  Map3k3 -> the complex of Ikbkb + Ikbkg + Chuk (phosphorylation)
  the complex of Ikbkb + Ikbkg + Chuk phosphorylates Nfkbia
  Nfkbia -+- Nfkb1/Rela
  Nfkb1/Rela => Il2; Il2ra; Il15ra; Il6; Csf2; Lta; Bcl2l1; Xiap
  Map3k1 -> Map2k4 (phosphorylation)
  Map2k4 -> Mapk9/Mapk10/Mapk8 (phosphorylation)
  Mapk9/Mapk10/Mapk8 -> Jun (phosphorylation)
  Il1r1/Il1r2 -> Map3k3 (indirect effect)
  Pik3r1 group (Pik3r1, Pik3r2, Pik3cb, Pik3cd, Pik3ca, 119817743 [PIK3R1_2_3]) -> Phosphatidylinositol-3,4,5-trisphosphate
  Phosphatidylinositol-3,4,5-trisphosphate -> Akt1/Akt2/Akt3
  Akt1/Akt2/Akt3 -> Jun; the complex of Ikbkb + Ikbkg + Chuk (indirect effect)
  Dlg1 -> Pten
  Pten -| Phosphatidylinositol-3,4,5-trisphosphate
  Cd3d/Cd3e/Cd3g -> Map3k3 (indirect effect)
  Ltbr -> Map3k14 (indirect effect)
  Map3k14 -> Chuk (phosphorylation)
  Chuk -> Relb/Nfkb2
  Relb/Nfkb2 => Il2; Il2ra; Il15ra; Il6; Csf2; Lta; Bcl2l1; Xiap
  Cd40 -> Map3k14 (indirect effect)
  Tnfrsf13c -> Map3k14 (indirect effect)
  Ikbkg -> Chuk
  Tgfb1/Tgfb2/Tgfb3 -> Tgfbr1/Tgfbr2
  Tgfbr1/Tgfbr2 -> Smad2/Smad3 (phosphorylation)
  Adcy1 group (Adcy1, Adcy2, Adcy3, Adcy4, Adcy5, Adcy6, Adcy7, Adcy8, Adcy9) -> 3',5'-Cyclic AMP
  3',5'-Cyclic AMP -> Prkacb/Prkaca
  Prkacb/Prkaca -> Creb1 group (Creb1, Creb3l4, Creb3l2, Creb3l1, Creb3l3, Creb3, Atf2, Atf4, Creb5, Atf6b) (phosphorylation)
  Creb1 group => Ccnd1
  Nfyb => 119804328 [MHC2] group (119804328 [MHC2], 119822584 [MHC2], 119823000 [MHC2], 119823089 [MHC2], 119823094 [MHC2], 119823105 [MHC2], 119823315 [MHC2], 119823357 [MHC2], 119823381 [MHC2], 119823508 [MHC2], 119823509 [MHC2], 119823797 [MHC2], 119823798 [MHC2], 119823958 [MHC2], 119823967 [MHC2], 121677314 [MHC2])
  the complex of Srf + Elk4 group (Elk4, Elk1, Spi1, Ets1, Ets2) => Fos; Egr1; Fosl1; Egr2
  Tcf3 => Polb; Lck; Bax; Cdkn2c
  Myc => Tert

Genes
  Fdps (119800721): farnesyl pyrophosphate synthase isoform X1 [K00787; EC 2.5.1.1, 2.5.1.10]
  119827564: farnesyl pyrophosphate synthase-like [K00787; EC 2.5.1.1, 2.5.1.10]
  Pik3cb (119810503): phosphatidylinositol 4,5-bisphosphate 3-kinase catalytic subunit beta isoform isoform X1 [K00922; EC 2.7.1.153]
  Pik3cd (119816315): phosphatidylinositol 4,5-bisphosphate 3-kinase catalytic subunit delta isoform isoform X1 [K00922; EC 2.7.1.153]
  Pik3ca (119826317): LOW QUALITY PROTEIN: phosphatidylinositol 4,5-bisphosphate 3-kinase catalytic subunit alpha isoform [K00922; EC 2.7.1.153]
  Pten (119806133): LOW QUALITY PROTEIN: phosphatidylinositol 3,4,5-trisphosphate 3-phosphatase and dual-specificity protein phosphatase PTEN [K01110; EC 3.1.3.16, 3.1.3.48, 3.1.3.67]
  Mmp7 (119809253): matrilysin [K01397; EC 3.4.24.23]
  Cdk4 (119803317): cyclin-dependent kinase 4 [K02089; EC 2.7.11.22]
  Bax (119802627): apoptosis regulator BAX isoform X1 [K02159]
  Bub3 (119804622): mitotic checkpoint protein BUB3 [K02180]
  Cdk2 (119803337): cyclin-dependent kinase 2 isoform X1 [K02206; EC 2.7.11.22]
  Chek1 (119809693): serine/threonine-protein kinase Chk1 isoform X1 [K02216; EC 2.7.11.1]
  Polb (119811855): DNA polymerase beta [K02330; EC 2.7.7.7, 4.2.99.-]
  Espl1 (119822827): LOW QUALITY PROTEIN: separin [K02365; EC 3.4.22.49]
  Mad2l1 (119807661): mitotic spindle assembly checkpoint protein MAD2A [K02537]
  119819022: mitotic spindle assembly checkpoint protein MAD2A-like isoform X1 [K02537]
  Nfkb1 (119801102): nuclear factor NF-kappa-B p105 subunit isoform X1 [K02580]
  Pik3r1 (119808979): phosphatidylinositol 3-kinase regulatory subunit alpha isoform X1 [K02649]
  Pik3r2 (119812102): phosphatidylinositol 3-kinase regulatory subunit beta [K02649]
  119817743: phosphoinositide-3-kinase regulatory subunit alpha/beta/delta [K02649]
  Ets1 (119809022): protein C-ets-1 isoform X1 [K02678]
  Hras (119800249): GTPase HRas isoform X1 [K02833]
  Tbp (119820429): TATA-box-binding protein [K03120]
  Tbpl1 (119820614): TATA box-binding protein-like 1 [K03120]
  Tbpl2 (121677274): TATA box-binding protein-like 2 [K03120]
  Tnf (119822506): tumor necrosis factor [K03156]
  Tnfrsf1a (119808154): tumor necrosis factor receptor superfamily member 1A isoform X1 [K03158]
  Ltbr (119807799): tumor necrosis factor receptor superfamily member 3 isoform X1 [K03159]
  Cd40 (119814659): tumor necrosis factor receptor superfamily member 5 [K03160]
  Anapc1 (119814058): LOW QUALITY PROTEIN: anaphase-promoting complex subunit 1 [K03348]
  Anapc2 (119819484): anaphase-promoting complex subunit 2 [K03349]
  Cdc27 (119812739): cell division cycle protein 27 homolog isoform X1 [K03350]
  Anapc4 (119822580): anaphase-promoting complex subunit 4 isoform X1 [K03351]
  Anapc5 (119824711): anaphase-promoting complex subunit 5 isoform X1 [K03352]
  Cdc16 (119811880): LOW QUALITY PROTEIN: cell division cycle protein 16 homolog [K03353]
  Anapc7 (119825118): anaphase-promoting complex subunit 7 [K03354]
  Cdc23 (119815108): cell division cycle protein 23 homolog [K03355]
  Anapc10 (119802065): anaphase-promoting complex subunit 10 isoform X1 [K03357]
  Anapc11 (119812942): anaphase-promoting complex subunit 11 [K03358]
  Cdc26 (119817846): anaphase-promoting complex subunit CDC26 [K03359]
  Cdc20 (119817338): cell division cycle protein 20 homolog [K03363]
  Prkacb (119800975): LOW QUALITY PROTEIN: cAMP-dependent protein kinase catalytic subunit beta [K04345; EC 2.7.11.11]
  Prkaca (119802004): cAMP-dependent protein kinase catalytic subunit alpha [K04345; EC 2.7.11.11]
  Ppp3cb (119800012): serine/threonine-protein phosphatase 2B catalytic subunit beta isoform isoform X1 [K04348; EC 3.1.3.16]
  Ppp3cc (119800123): serine/threonine-protein phosphatase 2B catalytic subunit gamma isoform isoform X1 [K04348; EC 3.1.3.16]
  Ppp3ca (119800939): serine/threonine-protein phosphatase 2B catalytic subunit alpha isoform [K04348; EC 3.1.3.16]
  Map2k1 (119809903): dual specificity mitogen-activated protein kinase kinase 1 [K04368; EC 2.7.12.2]
  Map2k2 (119827491): dual specificity mitogen-activated protein kinase kinase 2 [K04369; EC 2.7.12.2]
  Mapk3 (119813356): mitogen-activated protein kinase 3 [K04371; EC 2.7.11.24]
  Mapk1 (119824680): mitogen-activated protein kinase 1 [K04371; EC 2.7.11.24]
  Atf4 (119822546): cyclic AMP-dependent transcription factor ATF-4 [K04374]
  Elk1 (119804537): ETS domain-containing protein Elk-1 isoform X1 [K04375]
  Elk4 (119827372): ETS domain-containing protein Elk-4 [K04376]
  Myc (119822940): myc proto-oncogene protein [K04377]
  Srf (119823601): serum response factor isoform X1 [K04378]
  Fos (119819161): proto-oncogene c-Fos [K04379]
  Il1r1 (119822271): interleukin-1 receptor type 1 isoform X1 [K04386]
  Il1r2 (119823882): interleukin-1 receptor type 2 [K04387]
  Tgfbr2 (119810460): TGF-beta receptor type-2 isoform X1 [K04388; EC 2.7.11.30]
  Map3k1 (119809929): mitogen-activated protein kinase kinase kinase 1 isoform X1 [K04416; EC 2.7.11.25]
  Map3k3 (119812909): mitogen-activated protein kinase kinase kinase 3 [K04421; EC 2.7.11.25]
  Map2k4 (119813036): dual specificity mitogen-activated protein kinase kinase 4 isoform X1 [K04430; EC 2.7.12.2]
  Mapk9 (119811270): LOW QUALITY PROTEIN: mitogen-activated protein kinase 9 [K04440; EC 2.7.11.24]
  Mapk10 (119813574): mitogen-activated protein kinase 10 [K04440; EC 2.7.11.24]
  Mapk8 (119827427): mitogen-activated protein kinase 8 isoform X1 [K04440; EC 2.7.11.24]
  Nfatc1 (119814795): nuclear factor of activated T-cells, cytoplasmic 1 isoform X1 [K04446]
  Jun (119816694): transcription factor AP-1 [K04448]
  Atf2 (119819075): cyclic AMP-dependent transcription factor ATF-2 isoform X1 [K04450]
  Tp53 (119813419): cellular tumor antigen p53 [K04451]
  119818608: cellular tumor antigen p53-like [K04451]
  Akt1 (119818643): RAC-alpha serine/threonine-protein kinase isoform X1 [K04456; EC 2.7.11.1]
  Akt2 (119820487): RAC-beta serine/threonine-protein kinase [K04456; EC 2.7.11.1]
  Akt3 (119827246): RAC-gamma serine/threonine-protein kinase isoform X1 [K04456; EC 2.7.11.1]
  Map3k14 (119813599): mitogen-activated protein kinase kinase kinase 14 [K04466; EC 2.7.11.25]
  Chuk (119816335): inhibitor of nuclear factor kappa-B kinase subunit alpha isoform X1 [K04467; EC 2.7.11.10]
  Nfkb2 (119814408): nuclear factor NF-kappa-B p100 subunit isoform X1 [K04469]
  Crebbp (119811558): LOW QUALITY PROTEIN: CREB-binding protein [K04498; EC 2.3.1.48]
  Ep300 (119822927): histone acetyltransferase p300 [K04498; EC 2.3.1.48]
  Smad2 (119814613): mothers against decapentaplegic homolog 2 [K04500]
  Smad4 (119814141): mothers against decapentaplegic homolog 4 [K04501]
  Fosl1 (119800535): fos-like antigen 1 [K04502]
  Ccnd1 (119827335): G1/S-specific cyclin-D1 [K04503]
  Bcl2l1 (119815691): bcl-2-like protein 1 [K04570]
  Tgfbr1 (119826264): TGF-beta receptor type-1 isoform X1 [K04674; EC 2.7.11.30]
  119817430: cyclin-dependent kinase inhibitor 2B [K04685]
  Xiap (119804616): E3 ubiquitin-protein ligase XIAP isoform X1 [K04725; EC 2.3.2.27]
  Atm (119809052): serine-protein kinase ATM isoform X1 [K04728; EC 2.7.11.1]
  Nfkbia (119818958): NF-kappa-B inhibitor alpha [K04734]
  Rela (119803437): transcription factor p65 isoform X1 [K04735]
  Il2ra (119817084): interleukin-2 receptor subunit alpha [K05068]
  Il2rb (119823009): interleukin-2 receptor subunit beta [K05069]
  Il2rg (119804964): cytokine receptor common subunit gamma [K05070]
  Il15ra (119817423): interleukin-15 receptor subunit alpha isoform X1 [K05074]
  Tnfrsf13c (119823993): tumor necrosis factor receptor superfamily member 13C [K05151]
  Il6 (119808459): interleukin-6 [K05405]
  Csf2 (119813689): granulocyte-macrophage colony-stimulating factor isoform X1 [K05427]
  Il2 (119825919): interleukin-2 [K05429]
  Lta (119822513): lymphotoxin-alpha [K05468]
  Itgal (119799932): integrin alpha L [K05718]
  Tspo (119823453): translocator protein [K05770]
  Lck (119816479): tyrosine-protein kinase Lck [K05856; EC 2.7.10.2]
  Vdac1 (119812709): LOW QUALITY PROTEIN: voltage-dependent anion-selective channel protein 1 [K05862]
  119800309: solute carrier family 25 (mitochondrial adenine nucleotide translocator), member 4/5/6/31 [K05863]
  119804458: solute carrier family 25 (mitochondrial adenine nucleotide translocator), member 4/5/6/31 [K05863]
  Slc25a5 (119804649): ADP/ATP translocase 2 [K05863]
  119807859: solute carrier family 25 (mitochondrial adenine nucleotide translocator), member 4/5/6/31 [K05863]
  Slc25a4 (119812148): ADP/ATP translocase 1 [K05863]
  119812681: solute carrier family 25 (mitochondrial adenine nucleotide translocator), member 4/5/6/31 [K05863]
  119815168: solute carrier family 25 (mitochondrial adenine nucleotide translocator), member 4/5/6/31 [K05863]
  119817121: solute carrier family 25 (mitochondrial adenine nucleotide translocator), member 4/5/6/31 [K05863]
  119819282: solute carrier family 25 (mitochondrial adenine nucleotide translocator), member 4/5/6/31 [K05863]
  Slc25a31 (119826727): LOW QUALITY PROTEIN: ADP/ATP translocase 4 [K05863]
  Creb1 (119820446): cyclic AMP-responsive element-binding protein 1 isoform X1 [K05870]
  Kat2a (119812579): histone acetyltransferase KAT2A isoform X1 [K06062; EC 2.3.1.48]
  Kat2b (119822373): LOW QUALITY PROTEIN: histone acetyltransferase KAT2B [K06062; EC 2.3.1.48]
  Ppp3r1 (119823004): calcineurin subunit B type 1 [K06268]
  Ppp3r2 (119826596): calcineurin subunit B type 2 [K06268]
  Tln2 (119809183): talin-2 [K06271]
  Tln1 (119826299): LOW QUALITY PROTEIN: talin-1 [K06271]
  Cd3d (119809864): T-cell surface glycoprotein CD3 delta chain isoform X1 [K06450]
  Cd3e (119810074): T-cell surface glycoprotein CD3 epsilon chain [K06451]
  Cd3g (119809863): T-cell surface glycoprotein CD3 gamma chain [K06452]
  Cd4 (119807903): T-cell surface glycoprotein CD4 [K06454]
  Itgb2 (119823937): integrin beta 2 [K06464]
  119824975: integrin beta 2 [K06464]
  Icam1 (119810539): intercellular adhesion molecule 1 [K06490]
  Rb1 (119800094): retinoblastoma-associated protein [K06618]
  E2f3 (119817711): transcription factor E2F3 isoform X1 [K06620]
  119817628: cyclin-dependent kinase inhibitor 2A [K06621]
  Cdkn2c (119817951): cyclin-dependent kinase 4 inhibitor C [K06622]
  Cdkn1a (119823049): cyclin-dependent kinase inhibitor 1 [K06625]
  119804174: G1\/S-specific cyclin-E2-like [K06626]
  Ccne1 (119820977): G1/S-specific cyclin-E1 [K06626]
  Ccne2 (119826163): G1/S-specific cyclin-E2 isoform X1 [K06626]
  119823710: LOW QUALITY PROTEIN: cyclin-A2-like [K06627]
  Ccna2 (119826737): cyclin-A2 [K06627]
  Ccna1 (119826760): cyclin-A1 [K06627]
  Pttg1 (119812166): securin [K06635]
  Bub1b (119814778): mitotic checkpoint serine/threonine-protein kinase BUB1 beta [K06637; EC 2.7.11.1]
  Atr (119809137): serine/threonine-protein kinase ATR isoform X1 [K06640; EC 2.7.11.1]
  Chek2 (119825027): serine/threonine-protein kinase Chk2 isoform X1 [K06641; EC 2.7.11.1]
  Mad1l1 (119824946): mitotic spindle assembly checkpoint protein MAD1 [K06679]
  Nrp1 (119801979): neuropilin 1 [K06724]
  119822313: MHC class I antigen [K06751]
  119822317: MHC class I antigen [K06751]
  119822318: MHC class I antigen [K06751]
  119822319: MHC class I antigen [K06751]
  119822320: MHC class I antigen [K06751]
  119822321: MHC class I antigen [K06751]
  119822485: MHC class I antigen [K06751]
  119822487: MHC class I antigen [K06751]
  119822489: MHC class I antigen [K06751]
  119822615: MHC class I antigen [K06751]
  119822617: MHC class I antigen [K06751]
  119823305: MHC class I antigen [K06751]
  119823809: MHC class I antigen [K06751]
  119823810: MHC class I antigen [K06751]
  119823811: MHC class I antigen [K06751]
  119823812: MHC class I antigen [K06751]
  119804328: H-2 class II histocompatibility antigen, A-R alpha chain-like [K06752]
  119822584: HLA class II histocompatibility antigen, DO beta chain [K06752]
  119823000: H-2 class II histocompatibility antigen, E-U alpha chain [K06752]
  119823089: RLA class II histocompatibility antigen, DP alpha-1 chain isoform X1 [K06752]
  119823094: H-2 class II histocompatibility antigen, A-K alpha chain [K06752]
  119823105: class II histocompatibility antigen, M beta 1 chain [K06752]
  119823315: rano class II histocompatibility antigen, A beta chain-like [K06752]
  119823357: HLA class II histocompatibility antigen, DP beta 1 chain [K06752]
  119823381: LOW QUALITY PROTEIN: HLA class II histocompatibility antigen, DO alpha chain [K06752]
  119823508: H-2 class II histocompatibility antigen, A-F alpha chain-like [K06752]
  119823509: H-2 class II histocompatibility antigen, A-U beta chain-like [K06752]
  119823797: H-2 class II histocompatibility antigen, E-D beta chain-like [K06752]
  119823798: H-2 class II histocompatibility antigen, E-S beta chain-like [K06752]
  119823958: H-2 class II histocompatibility antigen, I-E beta chain [K06752]
  119823967: class II histocompatibility antigen, M alpha chain [K06752]
  121677314: uncharacterized protein LOC121677314 [K06752]
  Ikbkb (119812324): inhibitor of nuclear factor kappa-B kinase subunit beta [K07209; EC 2.7.11.10]
  Ikbkg (119804668): NF-kappa-B essential modulator isoform X1 [K07210]
  Slc2a1 (119816753): solute carrier family 2, facilitated glucose transporter member 1 [K07299]
  119804230: GTPase KRas [K07827]
  Kras (119806318): GTPase KRas isoform X1 [K07827]
  Nras (119801497): GTPase NRas [K07828]
  119819391: LOW QUALITY PROTEIN: GTP-binding nuclear protein Ran-like [K07936]
  Ran (119824746): GTP-binding nuclear protein Ran [K07936]
  119826773: GTP-binding nuclear protein Ran-like [K07936]
  Adcy1 (119800365): adenylate cyclase type 1 [K08041; EC 4.6.1.1]
  Adcy2 (119809754): adenylate cyclase type 2 [K08042; EC 4.6.1.1]
  Adcy3 (119807554): adenylate cyclase type 3 isoform X1 [K08043; EC 4.6.1.1]
  Adcy4 (119800380): adenylate cyclase type 4 [K08044; EC 4.6.1.1]
  Adcy5 (119824190): adenylate cyclase type 5 [K08045; EC 4.6.1.1]
  Adcy6 (119822579): adenylate cyclase type 6 isoform X1 [K08046; EC 4.6.1.1]
  Adcy7 (119801694): adenylate cyclase type 7 isoform X1 [K08047; EC 4.6.1.1]
  Adcy8 (119823121): adenylate cyclase type 8 isoform X1 [K08048; EC 4.6.1.1]
  Adcy9 (119811771): adenylate cyclase type 9 isoform X1 [K08049; EC 4.6.1.1]
  Canx (119811075): calnexin [K08054]
  B2m (119815077): beta-2-microglobulin [K08055]
  Calr (119801871): calreticulin [K08057]
  119817818: calreticulin [K08057]
  Nfyb (119803454): nuclear transcription Y subunit beta [K08065]
  Trrap (119824585): transformation\/transcription domain-associated protein isoform X1 [K08874]
  Creb5 (119807891): cyclic AMP-responsive element-binding protein 5 [K09047]
  Creb3l4 (119801303): cyclic AMP-responsive element-binding protein 3-like protein 4 [K09048]
  Creb3l2 (119806715): cyclic AMP-responsive element-binding protein 3-like protein 2 isoform X1 [K09048]
  Creb3l1 (119814789): cyclic AMP-responsive element-binding protein 3-like protein 1 isoform X1 [K09048]
  Creb3l3 (119821362): cyclic AMP-responsive element-binding protein 3-like protein 3 [K09048]
  Creb3 (119826298): cyclic AMP-responsive element-binding protein 3 [K09048]
  Atf6b (119822471): cyclic AMP-dependent transcription factor ATF-6 beta isoform X1 [K09049]
  Tcf3 (119815508): transcription factor E2-alpha [K09063]
  Egr1 (119814710): early growth response protein 1 [K09203]
  Relb (119820792): transcription factor RelB isoform X1 [K09253]
  Ventx (119800643): homeobox protein MSX [K09341]
  Msx2 (119817757): homeobox protein MSX [K09341]
  Msx1 (119827795): homeobox protein MSX [K09341]
  E2f2 (119816691): transcription factor E2F2 [K09389]
  Spi1 (119814589): transcription factor PU.1 isoform X1 [K09438]
  Ccnd2 (119808297): G1/S-specific cyclin-D2 [K10151]
  Ccnd3 (119823258): G1/S-specific cyclin-D3 isoform X1 [K10152]
  Tert (119810527): telomerase reverse transcriptase isoform X1 [K11126; EC 2.7.7.49]
  Jak1 (119816123): tyrosine-protein kinase JAK1 [K11217; EC 2.7.10.2]
  Jak3 (119811901): tyrosine-protein kinase JAK3 isoform X1 [K11218; EC 2.7.10.2]
  119812127: signal transducer and activator of transcription 5A [K11223]
  119811038: signal transducer and activator of transcription 5B [K11224]
  Kat5 (119826841): histone acetyltransferase KAT5 isoform X1 [K11304; EC 2.3.1.48]
  Dlg1 (119825325): disks large homolog 1 isoform X1 [K12076]
  Anapc13 (119809532): anaphase-promoting complex subunit 13 [K12456]
  Egr2 (119823428): early growth response protein 2 [K12496]
  Tgfb1 (119821456): transforming growth factor beta-1 proprotein isoform X1 [K13375]
  Tgfb2 (119827432): transforming growth factor beta-2 proprotein isoform X1 [K13376]
  Tgfb3 (119819138): transforming growth factor beta-3 proprotein [K13377]
  Xpo1 (119814368): exportin-1 isoform X1 [K14290]
  Vdac2 (119800149): voltage-dependent anion-selective channel protein 2 [K15040]
  Vdac3 (119812859): voltage-dependent anion-selective channel protein 3 [K15041]
  Ranbp3 (119810741): Ran-binding protein 3 [K15304]
  Vac14 (119802226): vacuole morphology and inheritance protein 14 [K15305]
  119800434: Ran-binding protein 1 [K15306]
  Ranbp1 (119824611): Ran-binding protein 1 [K15306]
  Gps2 (119812688): G protein pathway suppressor 2 [K15307]
  Zfp36 (119820920): mRNA decay activator protein ZFP36 [K15308]
  Crtc1 (119812436): CREB-regulated transcription coactivator 1 [K15309]
  Crtc2 (119801276): CREB-regulated transcription coactivator 2 isoform X1 [K16333]
  Crtc3 (119803037): CREB-regulated transcription coactivator 3 [K16334]
  Nfatc2 (119815528): nuclear factor of activated T-cells, cytoplasmic 2 isoform X1 [K17332]
  Nfatc3 (119801672): nuclear factor of activated T-cells, cytoplasmic 3 isoform X1 [K17333]
  Nfatc4 (119800411): nuclear factor of activated T-cells, cytoplasmic 4 isoform X1 [K17334]
  E2f1 (119815142): transcription factor E2F1 [K17454]
  Ccnb2 (119809842): G2/mitotic-specific cyclin-B2 [K21770]
  Ets2 (119825105): C-ets-2 [K21932]
  Smad3 (119809845): mothers against decapentaplegic homolog 3 [K23605]
  Anapc15 (119808187): anaphase-promoting complex subunit 15 isoform X1 [K25228]
  Anapc16 (119822767): anaphase-promoting complex subunit 16 isoform X1 [K25229]

Name of this pathway: Human T-cell leukemia virus 1 infection - Arvicola amphibius (Eurasian water vole)
KEGG pathway aamp05166
Class: Human Diseases > Infectious disease: viral

Human T-cell leukemia virus type 1 (HTLV-1) is a pathogenic retrovirus that is associated with adult T-cell leukemia/lymphoma (ATL). It is also strongly implicated in non-neoplastic chronic inflammatory diseases such as HTLV-1-associated myelopathy/tropical spastic paraparesis (HAM/TSP). Expression of Tax, a viral regulatory protein is critical to the pathogenesis. Tax is a transcriptional co-factor that interfere several signaling pathways related to anti-apoptosis or cell proliferation. The modulation of the signaling by Tax involve its binding to transcription factors like CREB/ATF, NF-kappa B, and SRF.
